L-isoleucine biosynthesis in Orlajensenia leifsoniae

Class: Amino-acid biosynthesis. Proteins placed by automatic annotation (unreviewed entries).

Sub-pathway: 2-oxobutanoate from L-threonine
Step 1 of 1: threonine ammonia-lyase (EC 4.3.1.19). Genes: E4M00_17305 (A0A4Y9QQ99)
  L-threonine = 2-oxobutanoate + NH4(+) [RHEA:22108]

Sub-pathway: L-isoleucine from 2-oxobutanoate
Step 1 of 4: acetolactate synthase (EC 2.2.1.6). Genes: E4M00_15800 (A0A4Y9QSF3), ilvN (E4M00_15805, A0A4Y9QTG2)
  2 pyruvate + H(+) = (2S)-2-acetolactate + CO2 [RHEA:25249]
Step 2 of 4: ketol-acid reductoisomerase (NADP(+)) (EC 1.1.1.86); ketol-acid reductoisomerase [NAD(P)(+)] (EC 1.1.1.383). Genes: ilvC (E4M00_15810, A0A4Y9QRH0)
  (2R)-2,3-dihydroxy-3-methylbutanoate + NADP(+) = (2S)-2-acetolactate + NADPH + H(+) [RHEA:22068]
  (2R,3R)-2,3-dihydroxy-3-methylpentanoate + NADP(+) = (S)-2-ethyl-2-hydroxy-3-oxobutanoate + NADPH + H(+) [RHEA:13493]
Step 3 of 4: dihydroxy-acid dehydratase (EC 4.2.1.9). Genes: ilvD (E4M00_15795, A0A4Y9QVI4)
  (2R)-2,3-dihydroxy-3-methylbutanoate = 3-methyl-2-oxobutanoate + H2O [RHEA:24809]
  (2R,3R)-2,3-dihydroxy-3-methylpentanoate = (S)-3-methyl-2-oxopentanoate + H2O [RHEA:27694]
Step 4 of 4: branched-chain-amino-acid transaminase (EC 2.6.1.42). Genes: E4M00_15855 (A0A4Y9QTI3)
  L-isoleucine + 2-oxoglutarate = (S)-3-methyl-2-oxopentanoate + L-glutamate [RHEA:24801]
  L-leucine + 2-oxoglutarate = 4-methyl-2-oxopentanoate + L-glutamate [RHEA:18321]
  L-valine + 2-oxoglutarate = 3-methyl-2-oxobutanoate + L-glutamate [RHEA:24813]
